Fatty acid metabolism in Bombus bifarius

Class: Lipid metabolism. Proteins placed by automatic annotation (unreviewed entries).

Other members. Genes: LOC117204735 (A0A6P8LDU6)
